Organism: Castanea mollissima
Source: PlantRegMap (part 2 of 2)

Genes with the motif in their promoter, continued:
g66406, g66560, g66582, g66653, g667, g66732, g66736, g66740, g66767, g66772, g66829, g66904, g66929, g66935, g66965, g66982, g67012, g67061, g67072, g67104, g67114, g67130, g6723, g67240, g67275,
g67317, g6734, g67397, g67410, g67430, g67468, g67491, g67564, g67645, g67650, g67658, g67664, g67679, g67704, g67707, g67774, g67795, g67814, g67842, g67891, g67936, g68004, g68008, g68021, g68052,
g68054, g68144, g68149, g68150, g68175, g6826, g6828, g68332, g68398, g68403, g68405, g68411, g68413, g6851, g68510, g68539, g68573, g68576, g68579, g68606, g68612, g6863, g6867, g68697, g68710,
g68714, g68718, g68736, g68770, g68791, g68794, g68839, g68949, g68951, g68954, g68955, g68969, g69014, g69025, g69027, g69042, g69048, g69086, g69133, g6915, g69173, g69184, g69218, g69274, g69275,
g69281, g69351, g69352, g69364, g69374, g69384, g69405, g69464, g69470, g6949, g69588, g6966, g69671, g6972, g6977, g69809, g69829, g69863, g69864, g69882, g69885, g69944, g69960, g70014, g70020,
g70134, g70276, g7035, g7037, g70405, g70443, g70450, g70466, g70524, g70525, g70546, g70568, g70584, g7070, g70860, g7090, g70916, g70923, g70924, g70966, g71096, g71123, g71136, g71200, g71240,
g71283, g71284, g71287, g71315, g71345, g71462, g71477, g71494, g71511, g71541, g71549, g71605, g71614, g71640, g71778, g71788, g71812, g71883, g71890, g71894, g72094, g72100, g72173, g72175, g7218,
g72187, g72305, g72319, g72328, g72337, g72344, g72349, g72359, g7243, g72457, g72520, g72556, g72558, g72570, g72574, g72577, g72582, g72634, g72642, g72656, g72677, g72738, g72779, g72780, g72791,
g72806, g72823, g72928, g73037, g73063, g73071, g73077, g7312, g73234, g73244, g7330, g73307, g73311, g73312, g73330, g73331, g73346, g73439, g73486, g7350, g73566, g7362, g73670, g73687, g73724,
g7379, g73792, g73816, g7391, g73992, g73995, g74036, g74137, g7415, g74231, g74278, g7429, g74318, g74372, g74381, g74389, g74403, g74462, g74463, g74487, g7449, g74520, g74542, g74566, g7457,
g74616, g74780, g74844, g74848, g74898, g749, g75023, g75052, g7508, g75103, g7513, g75249, g75259, g75334, g7536, g75374, g75375, g75380, g75452, g75483, g75497, g7558, g7559, g7560, g75608,
g75621, g75628, g75682, g75816, g75850, g75851, g75889, g75891, g75897, g7602, g76096, g7613, g76150, g76151, g76166, g76221, g76223, g76260, g76271, g76310, g7636, g7642, g76429, g7643, g76531,
g7655, g7656, g76602, g76707, g76771, g76796, g7680, g76834, g76835, g7687, g76877, g7690, g76929, g77011, g77135, g77143, g77144, g77191, g77230, g77241, g77243, g77244, g77257, g77258, g77262,
g77344, g77345, g77454, g77533, g7758, g77607, g77716, g7782, g77878, g7788, g77977, g78015, g78035, g78039, g78040, g7806, g78092, g78093, g78206, g7821, g783, g78319, g78384, g784, g78425,
g78449, g78473, g7852, g7853, g78540, g78547, g78548, g78697, g78787, g78841, g78842, g78847, g78920, g78955, g79006, g79017, g79047, g79048, g79207, g79230, g79260, g79294, g79333, g79470, g79524,
g79525, g7957, g79593, g79622, g7966, g79721, g79752, g79759, g80080, g80087, g80088, g80097, g8015, g80187, g80316, g8041, g8043, g8044, g8095, g8139, g8144, g8154, g8155, g8180, g8218,
g8229, g8275, g8282, g8292, g8340, g84, g8450, g8470, g8485, g8561, g8577, g8621, g8665, g8667, g868, g8683, g8732, g8772, g8798, g8802, g8872, g8927, g8959, g8976, g9037,
g9090, g9092, g9115, g9180, g9212, g922, g9233, g9250, g9313, g9314, g9352, g9372, g9380, g9390, g9391, g9432, g9441, g9476, g9493, g9603, g9626, g9635, g9648, g9653, g9668,
g9671, g9685, g9724, g9729, g9750, g9784, g981, g9815, g9825, g9832, g9833, g9834, g9835, g9921, g9976, maker-scaffold00002-augustus-gene-1.34, maker-scaffold00003-augustus-gene-0.40, maker-scaffold00006-snap-gene-1.56, maker-scaffold00009-augustus-gene-0.37, maker-scaffold00011-augustus-gene-2.40, maker-scaffold00013-augustus-gene-0.31, maker-scaffold00027-snap-gene-0.34, maker-scaffold00043-augustus-gene-1.39, maker-scaffold00054-augustus-gene-1.46, maker-scaffold00070-augustus-gene-1.49,
maker-scaffold00082-snap-gene-0.37, maker-scaffold00087-snap-gene-0.45, maker-scaffold00094-augustus-gene-1.37, maker-scaffold00098-snap-gene-0.34, maker-scaffold00102-snap-gene-0.16, maker-scaffold00105-augustus-gene-0.37, maker-scaffold00105-snap-gene-0.43, maker-scaffold00109-augustus-gene-1.24, maker-scaffold00120-snap-gene-1.41, maker-scaffold00122-snap-gene-0.44, maker-scaffold00135-augustus-gene-0.37, maker-scaffold00135-snap-gene-1.38, maker-scaffold00137-augustus-gene-0.27, maker-scaffold00138-snap-gene-1.45, maker-scaffold00144-augustus-gene-1.23, maker-scaffold00157-augustus-gene-0.49, maker-scaffold00169-augustus-gene-0.45, maker-scaffold00181-snap-gene-0.40, maker-scaffold00181-snap-gene-1.46, maker-scaffold00183-augustus-gene-1.23, maker-scaffold00188-snap-gene-0.46, maker-scaffold00194-snap-gene-0.40, maker-scaffold00196-augustus-gene-1.25, maker-scaffold00206-snap-gene-0.52, maker-scaffold00214-snap-gene-0.42,
maker-scaffold00217-augustus-gene-0.31, maker-scaffold00218-augustus-gene-0.34, maker-scaffold00231-snap-gene-0.48, maker-scaffold00234-snap-gene-0.30, maker-scaffold00235-augustus-gene-0.27, maker-scaffold00263-augustus-gene-0.31, maker-scaffold00269-augustus-gene-0.29, maker-scaffold00281-augustus-gene-0.33, maker-scaffold00286-augustus-gene-0.28, maker-scaffold00290-augustus-gene-0.43, maker-scaffold00293-augustus-gene-0.34, maker-scaffold00293-snap-gene-0.41, maker-scaffold00302-snap-gene-0.44, maker-scaffold00309-augustus-gene-0.39, maker-scaffold00309-snap-gene-0.40, maker-scaffold00318-augustus-gene-0.31, maker-scaffold00329-augustus-gene-0.40, maker-scaffold00342-snap-gene-0.30, maker-scaffold00350-snap-gene-0.32, maker-scaffold00350-snap-gene-1.18, maker-scaffold00361-augustus-gene-0.20, maker-scaffold00372-snap-gene-0.41, maker-scaffold00378-snap-gene-1.23, maker-scaffold00406-snap-gene-0.46, maker-scaffold00406-snap-gene-0.49,
maker-scaffold00409-snap-gene-0.48, maker-scaffold00414-snap-gene-1.18, maker-scaffold00441-augustus-gene-1.20, maker-scaffold00446-snap-gene-0.34, maker-scaffold00459-snap-gene-1.15, maker-scaffold00472-augustus-gene-0.27, maker-scaffold00472-snap-gene-0.31, maker-scaffold00498-augustus-gene-0.37, maker-scaffold00506-augustus-gene-0.28, maker-scaffold00542-snap-gene-0.38, maker-scaffold00543-augustus-gene-0.29, maker-scaffold00567-augustus-gene-0.49, maker-scaffold00586-augustus-gene-0.42, maker-scaffold00589-snap-gene-0.61, maker-scaffold00590-snap-gene-0.41, maker-scaffold00595-augustus-gene-0.25, maker-scaffold00596-snap-gene-0.65, maker-scaffold00601-augustus-gene-0.24, maker-scaffold00609-snap-gene-0.35, maker-scaffold00618-snap-gene-0.46, maker-scaffold00624-augustus-gene-0.30, maker-scaffold00639-augustus-gene-0.48, maker-scaffold00667-snap-gene-0.48, maker-scaffold00712-snap-gene-0.47, maker-scaffold00719-snap-gene-0.55,
maker-scaffold00726-snap-gene-0.30, maker-scaffold00736-snap-gene-0.34, maker-scaffold00749-snap-gene-0.31, maker-scaffold00757-snap-gene-0.68, maker-scaffold00766-augustus-gene-0.35, maker-scaffold00770-augustus-gene-0.42, maker-scaffold00798-augustus-gene-0.49, maker-scaffold00805-snap-gene-0.63, maker-scaffold00809-snap-gene-0.46, maker-scaffold00829-snap-gene-0.40, maker-scaffold00843-snap-gene-0.52, maker-scaffold00845-snap-gene-0.39, maker-scaffold00853-augustus-gene-0.32, maker-scaffold00857-augustus-gene-0.43, maker-scaffold00859-snap-gene-0.55, maker-scaffold00878-snap-gene-0.38, maker-scaffold00881-augustus-gene-0.32, maker-scaffold00894-augustus-gene-0.32, maker-scaffold00907-snap-gene-0.45, maker-scaffold00915-augustus-gene-0.27, maker-scaffold00918-augustus-gene-0.38, maker-scaffold00927-augustus-gene-0.51, maker-scaffold00945-snap-gene-0.40, maker-scaffold00957-augustus-gene-0.45, maker-scaffold00961-snap-gene-0.27,
maker-scaffold01009-augustus-gene-0.43, maker-scaffold01011-snap-gene-0.44, maker-scaffold01016-augustus-gene-0.34, maker-scaffold01033-augustus-gene-0.27, maker-scaffold01048-augustus-gene-0.26, maker-scaffold01089-snap-gene-0.46, maker-scaffold01095-augustus-gene-0.36, maker-scaffold01106-augustus-gene-0.43, maker-scaffold01136-snap-gene-0.41, maker-scaffold01143-augustus-gene-0.37, maker-scaffold01151-snap-gene-0.30, maker-scaffold01155-snap-gene-0.34, maker-scaffold01164-augustus-gene-0.31, maker-scaffold01188-snap-gene-0.36, maker-scaffold01206-snap-gene-0.26, maker-scaffold01214-augustus-gene-0.34, maker-scaffold01228-snap-gene-0.69, maker-scaffold01241-snap-gene-0.40, maker-scaffold01253-augustus-gene-0.22, maker-scaffold01259-snap-gene-0.37, maker-scaffold01286-augustus-gene-0.15, maker-scaffold01294-snap-gene-0.32, maker-scaffold01309-augustus-gene-0.31, maker-scaffold01317-augustus-gene-0.31, maker-scaffold01331-snap-gene-0.31,
maker-scaffold01349-augustus-gene-0.36, maker-scaffold01359-snap-gene-0.41, maker-scaffold01372-augustus-gene-0.33, maker-scaffold01403-snap-gene-0.34, maker-scaffold01410-augustus-gene-0.37, maker-scaffold01414-snap-gene-0.31, maker-scaffold01419-augustus-gene-0.30, maker-scaffold01436-snap-gene-0.33, maker-scaffold01448-augustus-gene-0.20, maker-scaffold01517-snap-gene-0.28, maker-scaffold01532-augustus-gene-0.22, maker-scaffold01572-augustus-gene-0.30, maker-scaffold01572-snap-gene-0.36, maker-scaffold01590-augustus-gene-0.40, maker-scaffold01621-snap-gene-0.49, maker-scaffold01628-augustus-gene-0.24, maker-scaffold01633-snap-gene-0.23, maker-scaffold01667-augustus-gene-0.33, maker-scaffold01674-augustus-gene-0.31, maker-scaffold01684-augustus-gene-0.31, maker-scaffold01702-augustus-gene-0.38, maker-scaffold01725-augustus-gene-0.29, maker-scaffold01731-snap-gene-0.29, maker-scaffold01750-augustus-gene-0.33, maker-scaffold01769-augustus-gene-0.43,
maker-scaffold01782-augustus-gene-0.24, maker-scaffold01812-snap-gene-0.40, maker-scaffold01815-augustus-gene-0.26, maker-scaffold01829-augustus-gene-0.23, maker-scaffold01838-augustus-gene-0.29, maker-scaffold01849-augustus-gene-0.28, maker-scaffold01896-augustus-gene-0.20, maker-scaffold01917-snap-gene-0.27, maker-scaffold01930-augustus-gene-0.26, maker-scaffold01937-augustus-gene-0.29, maker-scaffold02041-snap-gene-0.39, maker-scaffold02062-augustus-gene-0.29, maker-scaffold02077-augustus-gene-0.42, maker-scaffold02089-snap-gene-0.45, maker-scaffold02119-snap-gene-0.34, maker-scaffold02135-augustus-gene-0.31, maker-scaffold02180-augustus-gene-0.15, maker-scaffold02203-augustus-gene-0.24, maker-scaffold02213-snap-gene-0.36, maker-scaffold02228-snap-gene-0.38, maker-scaffold02265-augustus-gene-0.23, maker-scaffold02272-augustus-gene-0.38, maker-scaffold02341-snap-gene-0.22, maker-scaffold02350-augustus-gene-0.22, maker-scaffold02374-augustus-gene-0.19,
maker-scaffold02417-snap-gene-0.22, maker-scaffold02433-augustus-gene-0.7, maker-scaffold02443-augustus-gene-0.22, maker-scaffold02498-snap-gene-0.25, maker-scaffold02509-augustus-gene-0.21, maker-scaffold02511-augustus-gene-0.12, maker-scaffold02523-snap-gene-0.11, maker-scaffold02556-snap-gene-0.16, maker-scaffold02593-augustus-gene-0.18, maker-scaffold02598-snap-gene-0.20, maker-scaffold02621-augustus-gene-0.21, maker-scaffold02629-snap-gene-0.17, maker-scaffold02644-snap-gene-0.43, maker-scaffold02654-snap-gene-0.44, maker-scaffold02668-snap-gene-0.26, maker-scaffold02675-snap-gene-0.17, maker-scaffold02689-snap-gene-0.32, maker-scaffold02703-augustus-gene-0.16, maker-scaffold02730-augustus-gene-0.31, maker-scaffold02744-snap-gene-0.22, maker-scaffold02753-augustus-gene-0.25, maker-scaffold02784-augustus-gene-0.30, maker-scaffold02794-augustus-gene-0.15, maker-scaffold02851-augustus-gene-0.23, maker-scaffold02868-snap-gene-0.20,
maker-scaffold02907-augustus-gene-0.29, maker-scaffold02916-augustus-gene-0.19, maker-scaffold02933-snap-gene-0.14, maker-scaffold02941-snap-gene-0.20, maker-scaffold03004-augustus-gene-0.16, maker-scaffold03046-snap-gene-0.18, maker-scaffold03081-snap-gene-0.18, maker-scaffold03091-augustus-gene-0.21, maker-scaffold03168-augustus-gene-0.20, maker-scaffold03237-augustus-gene-0.9, maker-scaffold03270-augustus-gene-0.18, maker-scaffold03327-augustus-gene-0.21, maker-scaffold03378-augustus-gene-0.26, maker-scaffold03407-snap-gene-0.24, maker-scaffold03418-snap-gene-0.27, maker-scaffold03422-snap-gene-0.27, maker-scaffold03445-augustus-gene-0.18, maker-scaffold03548-snap-gene-0.21, maker-scaffold03576-snap-gene-0.15, maker-scaffold03583-augustus-gene-0.25, maker-scaffold03587-augustus-gene-0.14, maker-scaffold03621-augustus-gene-0.25, maker-scaffold03622-snap-gene-0.28, maker-scaffold03688-snap-gene-0.20, maker-scaffold03692-augustus-gene-0.7,
maker-scaffold03739-snap-gene-0.12, maker-scaffold03777-augustus-gene-0.24, maker-scaffold03826-snap-gene-0.29, maker-scaffold03834-augustus-gene-0.13, maker-scaffold03834-augustus-gene-0.14, maker-scaffold03843-augustus-gene-0.14, maker-scaffold03853-snap-gene-0.27, maker-scaffold03881-augustus-gene-0.20, maker-scaffold03921-augustus-gene-0.19, maker-scaffold03930-augustus-gene-0.12, maker-scaffold03952-augustus-gene-0.13, maker-scaffold04023-snap-gene-0.24, maker-scaffold04044-snap-gene-0.23, maker-scaffold04064-augustus-gene-0.22, maker-scaffold04086-snap-gene-0.23, maker-scaffold04120-augustus-gene-0.23, maker-scaffold04161-snap-gene-0.27, maker-scaffold04206-snap-gene-0.33, maker-scaffold04222-augustus-gene-0.11, maker-scaffold04231-augustus-gene-0.27, maker-scaffold04253-snap-gene-0.10, maker-scaffold04261-snap-gene-0.12, maker-scaffold04269-augustus-gene-0.24, maker-scaffold04269-augustus-gene-0.26, maker-scaffold04297-snap-gene-0.16,
maker-scaffold04319-augustus-gene-0.8, maker-scaffold04325-augustus-gene-0.6, maker-scaffold04336-augustus-gene-0.21, maker-scaffold04344-augustus-gene-0.10, maker-scaffold04375-snap-gene-0.19, maker-scaffold04391-augustus-gene-0.14, maker-scaffold04430-augustus-gene-0.15, maker-scaffold04435-snap-gene-0.21, maker-scaffold04492-snap-gene-0.18, maker-scaffold04586-snap-gene-0.14, maker-scaffold04626-augustus-gene-0.2, maker-scaffold04676-augustus-gene-0.13, maker-scaffold04701-snap-gene-0.17, maker-scaffold04718-snap-gene-0.18, maker-scaffold04722-snap-gene-0.19, maker-scaffold04724-snap-gene-0.22, maker-scaffold04733-augustus-gene-0.9, maker-scaffold04757-snap-gene-0.19, maker-scaffold04764-augustus-gene-0.14, maker-scaffold04839-augustus-gene-0.14, maker-scaffold04889-augustus-gene-0.25, maker-scaffold04924-augustus-gene-0.14, maker-scaffold04942-augustus-gene-0.14, maker-scaffold04999-snap-gene-0.26, maker-scaffold05055-snap-gene-0.11,
maker-scaffold05064-augustus-gene-0.15, maker-scaffold05143-augustus-gene-0.16, maker-scaffold05329-augustus-gene-0.14, maker-scaffold05337-snap-gene-0.16, maker-scaffold05372-augustus-gene-0.5, maker-scaffold05418-augustus-gene-0.12, maker-scaffold05418-augustus-gene-0.13, maker-scaffold05419-snap-gene-0.10, maker-scaffold05424-snap-gene-0.13, maker-scaffold05503-augustus-gene-0.22, maker-scaffold05608-snap-gene-0.19, maker-scaffold05620-augustus-gene-0.22, maker-scaffold05636-augustus-gene-0.11, maker-scaffold05691-augustus-gene-0.12, maker-scaffold05702-snap-gene-0.17, maker-scaffold05712-augustus-gene-0.11, maker-scaffold05713-snap-gene-0.18, maker-scaffold05746-augustus-gene-0.11, maker-scaffold05755-augustus-gene-0.17, maker-scaffold05792-augustus-gene-0.11, maker-scaffold05798-snap-gene-0.11, maker-scaffold05822-snap-gene-0.9, maker-scaffold05842-snap-gene-0.14, maker-scaffold05856-augustus-gene-0.16, maker-scaffold05857-augustus-gene-0.13,
maker-scaffold05876-augustus-gene-0.12, maker-scaffold05894-augustus-gene-0.8, maker-scaffold05944-augustus-gene-0.24, maker-scaffold05972-snap-gene-0.13, maker-scaffold05999-snap-gene-0.15, maker-scaffold06000-augustus-gene-0.19, maker-scaffold06002-snap-gene-0.21, maker-scaffold06055-snap-gene-0.18, maker-scaffold06321-augustus-gene-0.13, maker-scaffold06385-snap-gene-0.18, maker-scaffold06453-augustus-gene-0.13, maker-scaffold06465-snap-gene-0.16, maker-scaffold06544-augustus-gene-0.16, maker-scaffold06560-snap-gene-0.17, maker-scaffold06564-snap-gene-0.6, maker-scaffold06572-augustus-gene-0.6, maker-scaffold06585-snap-gene-0.10, maker-scaffold06643-snap-gene-0.6, maker-scaffold06650-snap-gene-0.20, maker-scaffold06659-augustus-gene-0.10, maker-scaffold06665-augustus-gene-0.12, maker-scaffold06690-augustus-gene-0.5, maker-scaffold06691-snap-gene-0.13, maker-scaffold06699-snap-gene-0.10, maker-scaffold06743-snap-gene-0.20,
maker-scaffold06764-snap-gene-0.13, maker-scaffold06888-augustus-gene-0.10, maker-scaffold06925-augustus-gene-0.9, maker-scaffold06948-snap-gene-0.18, maker-scaffold07041-snap-gene-0.3, maker-scaffold07166-augustus-gene-0.9, maker-scaffold07175-augustus-gene-0.11, maker-scaffold07186-augustus-gene-0.11, maker-scaffold07227-snap-gene-0.23, maker-scaffold07241-augustus-gene-0.11, maker-scaffold07370-snap-gene-0.8, maker-scaffold07437-augustus-gene-0.10, maker-scaffold07442-augustus-gene-0.15, maker-scaffold07462-snap-gene-0.16, maker-scaffold07528-augustus-gene-0.20, maker-scaffold07568-augustus-gene-0.16, maker-scaffold07612-augustus-gene-0.6, maker-scaffold07630-augustus-gene-0.9, maker-scaffold07721-augustus-gene-0.10, maker-scaffold07769-augustus-gene-0.10, maker-scaffold07815-snap-gene-0.9, maker-scaffold07918-snap-gene-0.10, maker-scaffold08116-snap-gene-0.13, maker-scaffold08165-augustus-gene-0.10, maker-scaffold08289-snap-gene-0.12,
maker-scaffold08321-augustus-gene-0.10, maker-scaffold08362-augustus-gene-0.10, maker-scaffold08382-augustus-gene-0.4, maker-scaffold08404-snap-gene-0.14, maker-scaffold08423-snap-gene-0.14, maker-scaffold08467-snap-gene-0.9, maker-scaffold08485-augustus-gene-0.21, maker-scaffold08541-snap-gene-0.10, maker-scaffold08594-snap-gene-0.10, maker-scaffold08608-snap-gene-0.17, maker-scaffold08638-snap-gene-0.12, maker-scaffold08757-augustus-gene-0.7, maker-scaffold08815-augustus-gene-0.4, maker-scaffold09109-snap-gene-0.16, maker-scaffold09141-snap-gene-0.8, maker-scaffold09218-snap-gene-0.11, maker-scaffold09259-snap-gene-0.8, maker-scaffold09288-augustus-gene-0.6, maker-scaffold09312-snap-gene-0.15, maker-scaffold09360-snap-gene-0.17, maker-scaffold09386-augustus-gene-0.8, maker-scaffold09425-augustus-gene-0.9, maker-scaffold09507-snap-gene-0.9, maker-scaffold09601-augustus-gene-0.10, maker-scaffold09856-augustus-gene-0.7,
maker-scaffold09862-snap-gene-0.8, maker-scaffold09914-snap-gene-0.6, maker-scaffold09942-snap-gene-0.12, maker-scaffold10034-augustus-gene-0.16, maker-scaffold10102-snap-gene-0.8, maker-scaffold10120-augustus-gene-0.14, maker-scaffold10140-augustus-gene-0.11, maker-scaffold10425-snap-gene-0.9, maker-scaffold10427-snap-gene-0.11, maker-scaffold10429-augustus-gene-0.7, maker-scaffold10591-snap-gene-0.12, maker-scaffold10716-augustus-gene-0.6, maker-scaffold10828-snap-gene-0.12, maker-scaffold10874-augustus-gene-0.6, maker-scaffold10918-snap-gene-0.10, maker-scaffold11010-augustus-gene-0.9, maker-scaffold11127-augustus-gene-0.5, maker-scaffold11132-augustus-gene-0.11, maker-scaffold11200-augustus-gene-0.8, maker-scaffold11243-augustus-gene-0.4, maker-scaffold11263-augustus-gene-0.3, maker-scaffold11408-snap-gene-0.4, maker-scaffold11465-augustus-gene-0.12, maker-scaffold11510-snap-gene-0.12, maker-scaffold11515-snap-gene-0.4,
maker-scaffold11562-snap-gene-0.12, maker-scaffold11583-augustus-gene-0.6, maker-scaffold11605-snap-gene-0.13, maker-scaffold11670-snap-gene-0.5, maker-scaffold11950-augustus-gene-0.8, maker-scaffold11998-augustus-gene-0.6, maker-scaffold12058-snap-gene-0.9, maker-scaffold12079-snap-gene-0.14, maker-scaffold12150-snap-gene-0.9, maker-scaffold12284-snap-gene-0.9, maker-scaffold12296-augustus-gene-0.5, maker-scaffold12303-snap-gene-0.7, maker-scaffold12445-augustus-gene-0.9, maker-scaffold12480-augustus-gene-0.13, maker-scaffold12551-snap-gene-0.6, maker-scaffold12811-augustus-gene-0.4, maker-scaffold12923-augustus-gene-0.9, maker-scaffold13075-snap-gene-0.7, maker-scaffold13702-augustus-gene-0.5, maker-scaffold13718-augustus-gene-0.8, maker-scaffold13732-augustus-gene-0.9, maker-scaffold13874-augustus-gene-0.2, maker-scaffold14097-snap-gene-0.3, maker-scaffold14158-augustus-gene-0.2, maker-scaffold14263-augustus-gene-0.2,
maker-scaffold14507-augustus-gene-0.7, maker-scaffold14710-snap-gene-0.9, maker-scaffold14744-snap-gene-0.6, maker-scaffold14831-augustus-gene-0.7, maker-scaffold14923-snap-gene-0.10, maker-scaffold15314-augustus-gene-0.3, maker-scaffold15435-snap-gene-0.4, maker-scaffold15602-augustus-gene-0.2, maker-scaffold15738-snap-gene-0.4, maker-scaffold15768-augustus-gene-0.2, maker-scaffold15870-augustus-gene-0.6, maker-scaffold16025-snap-gene-0.6, maker-scaffold16189-augustus-gene-0.2, maker-scaffold16284-augustus-gene-0.3, maker-scaffold16498-augustus-gene-0.2, maker-scaffold16728-snap-gene-0.3, maker-scaffold16869-augustus-gene-0.6, maker-scaffold16973-snap-gene-0.9, maker-scaffold16983-augustus-gene-0.9, maker-scaffold17244-snap-gene-0.11, maker-scaffold17585-snap-gene-0.5, maker-scaffold17928-augustus-gene-0.3, maker-scaffold18054-snap-gene-0.3, maker-scaffold18060-augustus-gene-0.1, maker-scaffold18125-snap-gene-0.2,
maker-scaffold18376-snap-gene-0.4, maker-scaffold18445-snap-gene-0.5, maker-scaffold18588-augustus-gene-0.2, maker-scaffold18916-snap-gene-0.5, maker-scaffold18979-snap-gene-0.4, maker-scaffold19125-augustus-gene-0.2, maker-scaffold19255-augustus-gene-0.3, maker-scaffold20114-augustus-gene-0.2, maker-scaffold20253-augustus-gene-0.7, maker-scaffold20254-snap-gene-0.4, maker-scaffold20962-snap-gene-0.3, maker-scaffold21482-augustus-gene-0.4, maker-scaffold21675-augustus-gene-0.2, maker-scaffold22497-augustus-gene-0.3, maker-scaffold22553-augustus-gene-0.1, maker-scaffold23546-snap-gene-0.4, maker-scaffold24313-snap-gene-0.5, maker-scaffold24938-snap-gene-0.5, maker-scaffold25485-augustus-gene-0.7, maker-scaffold26252-snap-gene-0.2, maker-scaffold27840-snap-gene-0.3, maker-scaffold28256-augustus-gene-0.2, maker-scaffold29346-snap-gene-0.3, maker-scaffold30125-snap-gene-0.9, maker-scaffold30729-augustus-gene-0.0,
maker-scaffold31547-augustus-gene-0.0, maker-scaffold32882-snap-gene-0.4, maker-scaffold35293-snap-gene-0.5, maker-scaffold36730-augustus-gene-0.3, maker-scaffold38392-augustus-gene-0.2, maker-scaffold39364-snap-gene-0.3, snap_masked-scaffold00003-abinit-gene-2.14, snap_masked-scaffold00009-abinit-gene-2.44, snap_masked-scaffold00045-abinit-gene-1.52, snap_masked-scaffold00168-abinit-gene-0.43, snap_masked-scaffold00169-abinit-gene-0.31, snap_masked-scaffold00180-abinit-gene-0.16, snap_masked-scaffold00261-abinit-gene-1.22, snap_masked-scaffold00395-abinit-gene-1.13, snap_masked-scaffold00445-abinit-gene-1.16, snap_masked-scaffold00697-abinit-gene-0.25, snap_masked-scaffold00839-abinit-gene-0.32, snap_masked-scaffold00994-abinit-gene-0.29, snap_masked-scaffold01051-abinit-gene-0.21, snap_masked-scaffold01074-abinit-gene-0.20, snap_masked-scaffold01219-abinit-gene-0.11, snap_masked-scaffold01324-abinit-gene-0.27, snap_masked-scaffold01327-abinit-gene-0.18, snap_masked-scaffold01386-abinit-gene-0.32, snap_masked-scaffold01418-abinit-gene-0.20,
snap_masked-scaffold01571-abinit-gene-0.7, snap_masked-scaffold01771-abinit-gene-0.9, snap_masked-scaffold01900-abinit-gene-0.24, snap_masked-scaffold01911-abinit-gene-0.23, snap_masked-scaffold01925-abinit-gene-0.26, snap_masked-scaffold02384-abinit-gene-0.13, snap_masked-scaffold02386-abinit-gene-0.10, snap_masked-scaffold02582-abinit-gene-0.11, snap_masked-scaffold02607-abinit-gene-0.15, snap_masked-scaffold02614-abinit-gene-0.5, snap_masked-scaffold02945-abinit-gene-0.13, snap_masked-scaffold03205-abinit-gene-0.18, snap_masked-scaffold03360-abinit-gene-0.6, snap_masked-scaffold03479-abinit-gene-0.21, snap_masked-scaffold03506-abinit-gene-0.8, snap_masked-scaffold03653-abinit-gene-0.4, snap_masked-scaffold03913-abinit-gene-0.13, snap_masked-scaffold04128-abinit-gene-0.9, snap_masked-scaffold04150-abinit-gene-0.9, snap_masked-scaffold04309-abinit-gene-0.9, snap_masked-scaffold04371-abinit-gene-0.9, snap_masked-scaffold04584-abinit-gene-0.6, snap_masked-scaffold04712-abinit-gene-0.11, snap_masked-scaffold04915-abinit-gene-0.3, snap_masked-scaffold04979-abinit-gene-0.6,
snap_masked-scaffold05308-abinit-gene-0.14, snap_masked-scaffold05793-abinit-gene-0.11, snap_masked-scaffold05808-abinit-gene-0.14, snap_masked-scaffold06342-abinit-gene-0.11, snap_masked-scaffold07256-abinit-gene-0.6, snap_masked-scaffold07390-abinit-gene-0.3, snap_masked-scaffold07532-abinit-gene-0.4, snap_masked-scaffold07651-abinit-gene-0.8, snap_masked-scaffold09957-abinit-gene-0.9, snap_masked-scaffold10036-abinit-gene-0.11, snap_masked-scaffold10098-abinit-gene-0.4, snap_masked-scaffold10234-abinit-gene-0.6, snap_masked-scaffold10299-abinit-gene-0.7, snap_masked-scaffold10615-abinit-gene-0.4, snap_masked-scaffold10828-abinit-gene-0.7, snap_masked-scaffold11056-abinit-gene-0.9, snap_masked-scaffold11361-abinit-gene-0.0, snap_masked-scaffold11416-abinit-gene-0.12, snap_masked-scaffold11919-abinit-gene-0.5, snap_masked-scaffold12019-abinit-gene-0.1, snap_masked-scaffold13698-abinit-gene-0.4, snap_masked-scaffold15495-abinit-gene-0.2, snap_masked-scaffold15949-abinit-gene-0.5, snap_masked-scaffold16511-abinit-gene-0.5, snap_masked-scaffold19762-abinit-gene-0.1,
snap_masked-scaffold21601-abinit-gene-0.3, snap_masked-scaffold24000-abinit-gene-0.1, snap_masked-scaffold25142-abinit-gene-0.3, snap_masked-scaffold25584-abinit-gene-0.1, snap_masked-scaffold26735-abinit-gene-0.2, snap_masked-scaffold26973-abinit-gene-0.8, snap_masked-scaffold27530-abinit-gene-0.1, snap_masked-scaffold30161-abinit-gene-0.4, snap_masked-scaffold31326-abinit-gene-0.2, snap_masked-scaffold32004-abinit-gene-0.1, snap_masked-scaffold34579-abinit-gene-0.3, snap_masked-scaffold36230-abinit-gene-0.0, snap_masked-scaffold36789-abinit-gene-0.1, snap_masked-scaffold39435-abinit-gene-0.2, snap_masked-scaffold39606-abinit-gene-0.1, snap_masked-scaffold40299-abinit-gene-0.2

Regulon: maker-scaffold04425-augustus-gene-0.12 targets
